Organism: Drosophila pseudoobscura pseudoobscura. Proteins placed by automatic annotation (unreviewed entries).

Member: alpha-1,3-mannosyl-glycoprotein 2-beta-N-acetylglucosaminyltransferase (EC 2.4.1.101). Genes: Mgat1 (A0A6I8UVC9)
  N(4)-(alpha-D-Man-(1->3)-[alpha-D-Man-(1->3)-[alpha-D-Man-(1->6)]-alpha-D-Man-(1->6)]-beta-D-Man-(1->4)-beta-D-GlcNAc-(1->4)-beta-D-GlcNAc)-L-asparaginyl-[protein] (N-glucan mannose isomer 5A1,2) + UDP-N-acetyl-alpha-D-glucosamine = N(4)-{beta-D-GlcNAc-(1->2)-alpha-D-Man-(1->3)-[alpha-D-Man-(1->3)-[alpha-D-Man-(1->6)]-alpha-D-Man-(1->6)]-beta-D-Man-(1->4)-beta-D-GlcNAc-(1->4)-beta-D-GlcNAc}-L-asparaginyl-[protein] + UDP + H(+) [RHEA:11456]
Member: alpha-1,6-mannosyl-glycoprotein 2-beta-N-acetylglucosaminyltransferase (EC 2.4.1.143). Genes: Mgat2 (A0A6I8V219)
  an N(4)-{beta-D-GlcNAc-(1->2)-alpha-D-Man-(1->3)-[alpha-D-Man-(1->6)]-beta-D-Man-(1->4)-beta-D-GlcNAc-(1->4)-beta-D-GlcNAc}-L-asparaginyl-[protein] + UDP-N-acetyl-alpha-D-glucosamine = N(4)-{beta-D-GlcNAc-(1->2)-alpha-D-Man-(1->3)-[beta-D-GlcNAc-(1->2)-alpha-D-Man-(1->6)]-beta-D-Man-(1->4)-beta-D-GlcNAc-(1->4)-beta-D-GlcNAc}-L-asparaginyl-[protein] + UDP + H(+) [RHEA:12941]
Member: glycoprotein 6-alpha-L-fucosyltransferase (EC 2.4.1.68). Genes: fut8 (Q659W7)
  N(4)-{beta-D-GlcNAc-(1->2)-alpha-D-Man-(1->3)-[beta-D-GlcNAc-(1->2)-alpha-D-Man-(1->6)]-beta-D-Man-(1->4)-beta-D-GlcNAc-(1->4)-beta-D-GlcNAc}-L-asparaginyl-[protein] + GDP-beta-L-fucose = an N(4)-{beta-D-GlcNAc-(1->2)-alpha-D-Man-(1->3)-[beta-D-GlcNAc-(1->2)-alpha-D-Man-(1->6)]-beta-D-Man-(1->4)-beta-D-GlcNAc-(1->4)-[alpha-L-Fuc-(1->6)]-beta-D-GlcNAc}-L-asparaginyl-[protein] + GDP + H(+) [RHEA:12985]
Member: UDP-N-acetylglucosamine--dolichyl-phosphate N-acetylglucosaminephosphotransferase (EC 2.7.8.15). Genes: Alg7 (Q29L48)
  a di-trans,poly-cis-dolichyl phosphate + UDP-N-acetyl-alpha-D-glucosamine = an N-acetyl-alpha-D-glucosaminyl-diphospho-di-trans,poly-cis-dolichol + UMP [RHEA:13289]
Member: xylosylprotein 4-beta-galactosyltransferase (EC 2.4.1.133). Genes: beta4GalT7 (A0A6I8UNY0)
  3-O-(beta-D-xylosyl)-L-seryl-[protein] + UDP-alpha-D-galactose = 3-O-(beta-D-galactosyl-(1->4)-beta-D-xylosyl)-L-seryl-[protein] + UDP + H(+) [RHEA:15297]
Member: dolichyl-phosphate-mannose--protein mannosyltransferase (EC 2.4.1.109). Genes: Tmtc2 (Q29NN5), Tmtc1 (A0A6I8UIG6), Tmtc4 (A0A6I8UMU6)
  a di-trans,poly-cis-dolichyl beta-D-mannosyl phosphate + L-seryl-[protein] = 3-O-(alpha-D-mannosyl)-L-seryl-[protein] + a di-trans,poly-cis-dolichyl phosphate + H(+) [RHEA:17377]
  a di-trans,poly-cis-dolichyl beta-D-mannosyl phosphate + L-threonyl-[protein] = 3-O-(alpha-D-mannosyl)-L-threonyl-[protein] + a di-trans,poly-cis-dolichyl phosphate + H(+) [RHEA:53396]
Member: dolichyl-phosphate beta-D-mannosyltransferase (EC 2.4.1.83). Genes: Dpm1 (A0A6I8ULH1)
  a di-trans,poly-cis-dolichyl phosphate + GDP-alpha-D-mannose = a di-trans,poly-cis-dolichyl beta-D-mannosyl phosphate + GDP [RHEA:21184]
Member: dolichyl-diphosphooligosaccharide--protein glycotransferase (EC 2.4.99.18). Genes: Stt3A (B5DNT0), Stt3B (A0A6I8V1P0)
  a di-trans,poly-cis-dolichyl diphosphooligosaccharide + L-asparaginyl-[protein] = N(4)-(oligosaccharide-(1->4)-N-acetyl-beta-D-glucosaminyl-(1->4)-N-acetyl-beta-D-glucosaminyl)-L-asparaginyl-[protein] + a di-trans,poly-cis-dolichyl diphosphate + H(+) [RHEA:22980]
Member: galactosylgalactosylxylosylprotein 3-beta-glucuronosyltransferase (EC 2.4.1.135). Genes: GlcAT-S (Q29NA9), aglcat3 (Q5CAS2), aglcat2 (Q5CAS4), aglcat1 (Q5CAS6), GlcAT-P (A0A6I8UDW2), GlcAT-I (A0A6I8WA94)
  3-O-(beta-D-galactosyl-(1->3)-beta-D-galactosyl-(1->4)-beta-D-xylosyl)-L-seryl-[protein] + UDP-alpha-D-glucuronate = 3-O-(beta-D-GlcA-(1->3)-beta-D-Gal-(1->3)-beta-D-Gal-(1->4)-beta-D-Xyl)-L-seryl-[protein] + UDP + H(+) [RHEA:24168]
Member: GDP-Man:Man2GlcNAc2-PP-dolichol alpha-1,6-mannosyltransferase (EC 2.4.1.257); GDP-Man:Man1GlcNAc2-PP-dolichol alpha-1,3-mannosyltransferase (EC 2.4.1.132). Genes: Alg2 (Q29E27)
  an alpha-D-Man-(1->3)-beta-D-Man-(1->4)-beta-D-GlcNAc-(1->4)-alpha-D-GlcNAc-diphospho-di-trans,poly-cis-dolichol + GDP-alpha-D-mannose = an alpha-D-Man-(1->3)-[alpha-D-Man-(1->6)]-beta-D-Man-(1->4)-beta-D-GlcNAc-(1->4)-alpha-D-GlcNAc-diphospho-di-trans,poly-cis-dolichol + GDP + H(+) [RHEA:29519]
  a beta-D-Man-(1->4)-beta-D-GlcNAc-(1->4)-alpha-D-GlcNAc-diphospho-di-trans,poly-cis-dolichol + GDP-alpha-D-mannose = an alpha-D-Man-(1->3)-beta-D-Man-(1->4)-beta-D-GlcNAc-(1->4)-alpha-D-GlcNAc-diphospho-di-trans,poly-cis-dolichol + GDP + H(+) [RHEA:29515]
Member: GDP-Man:Man3GlcNAc2-PP-dolichol alpha-1,2-mannosyltransferase (EC 2.4.1.131). Genes: Alg11 (Q29F06)
  an alpha-D-Man-(1->3)-[alpha-D-Man-(1->6)]-beta-D-Man-(1->4)-beta-D-GlcNAc-(1->4)-alpha-D-GlcNAc-diphospho-di-trans,poly-cis-dolichol + 2 GDP-alpha-D-mannose = an alpha-D-Man-(1->2)-alpha-D-Man-(1->2)-alpha-D-Man-(1->3)-[alpha-D-Man-(1->6)]-beta-D-Man-(1->4)-beta-D-GlcNAc-(1->4)-alpha-D-GlcNAc-diphospho-di-trans,poly-cis-dolichol + 2 GDP + 2 H(+) [RHEA:29523]
Member: dolichyl-P-Man:Man7GlcNAc2-PP-dolichol alpha-1,6-mannosyltransferase (EC 2.4.1.260). Genes: Alg12 (A0A6I8VAP7)
  an alpha-D-Man-(1->2)-alpha-D-Man-(1->2)-alpha-D-Man-(1->3)-[alpha-D-Man-(1->2)-alpha-D-Man-(1->3)-alpha-D-Man-(1->6)]-beta-D-Man-(1->4)-beta-D-GlcNAc-(1->4)-alpha-D-GlcNAc-diphospho-di-trans,poly-cis-dolichol + a di-trans,poly-cis-dolichyl beta-D-mannosyl phosphate = an alpha-D-Man-(1->2)-alpha-D-Man-(1->2)-alpha-D-Man-(1->3)-[alpha-D-Man-(1->2)-alpha-D-Man-(1->3)-[alpha-D-Man-(1->6)]-alpha-D-Man-(1->6)]-beta-D-Man-(1->4)-beta-D-GlcNAc-(1->4)-alpha-D-GlcNAc-diphospho-di-trans,poly-cis-dolichol + a di-trans,poly-cis-dolichyl phosphate + H(+) [RHEA:29535]
Member. Genes: LOC4804325 (A0A6I8VRY7)
  3-O-[beta-D-Xyl-(1->4)-Rib-ol-P-Rib-ol-P-3-beta-D-GalNAc-(1->3)-beta-D-GlcNAc-(1->4)-(O-6-P-alpha-D-Man)]-Thr-[protein] + UDP-alpha-D-glucuronate = 3-O-[beta-D-GlcA-(1->3)-beta-D-Xyl-(1->4)-Rib-ol-P-Rib-ol-P-3-beta-D-GalNAc-(1->3)-beta-D-GlcNAc-(1->4)-(O-6-P-alpha-D-Man)]-Thr-[protein] + UDP + H(+) [RHEA:46860]
Member: polypeptide N-acetylgalactosaminyltransferase (EC 2.4.1.41). Genes: Pgant5 (Q29MW2), Pgant2 (A0A6I8V8U6), Pgant9 (A0A6I8VGQ6)
  L-threonyl-[protein] + UDP-N-acetyl-alpha-D-galactosamine = a 3-O-[N-acetyl-alpha-D-galactosaminyl]-L-threonyl-[protein] + UDP + H(+) [RHEA:52424]
  L-seryl-[protein] + UDP-N-acetyl-alpha-D-galactosamine = a 3-O-[N-acetyl-alpha-D-galactosaminyl]-L-seryl-[protein] + UDP + H(+) [RHEA:23956]
Member: ditrans,polycis-polyprenyl diphosphate synthase [(2E,6E)-farnesyl diphosphate specific] (EC 2.5.1.87). Genes: Tango14 (A0A6I8V944)
  n isopentenyl diphosphate + (2E,6E)-farnesyl diphosphate = a di-trans,poly-cis-polyprenyl diphosphate + n diphosphate [RHEA:53008]
Member: dolichyl-phosphate-mannose--protein mannosyltransferase (EC 2.4.1.109). Genes: Tmtc1 (A0A6I8V9H4), Tmtc3 (A0A6I8VGC4), Tmtc2 (A0A6I8VZE0)
  a di-trans,poly-cis-dolichyl beta-D-mannosyl phosphate + L-threonyl-[protein] = 3-O-(alpha-D-mannosyl)-L-threonyl-[protein] + a di-trans,poly-cis-dolichyl phosphate + H(+) [RHEA:53396]
  a di-trans,poly-cis-dolichyl beta-D-mannosyl phosphate + L-seryl-[protein] = 3-O-(alpha-D-mannosyl)-L-seryl-[protein] + a di-trans,poly-cis-dolichyl phosphate + H(+) [RHEA:17377]
Member. Genes: Uggt (A0A6I8UCV1)
  N(4)-(alpha-D-Man-(1->2)-alpha-D-Man-(1->2)-alpha-D-Man-(1->3)-[alpha-D-Man-(1->2)-alpha-D-Man-(1->3)-[alpha-D-Man-(1->2)-alpha-D-Man-(1->6)]-alpha-D-Man-(1->6)]-beta-D-Man-(1->4)-beta-D-GlcNAc-(1->4)-beta-D-GlcNAc)-L-asparaginyl-[protein] (N-glucan mannose isomer 9A1,2,3B1,2,3) + UDP-alpha-D-glucose = N(4)-(alpha-D-Glc-(1->3)-alpha-D-Man-(1->2)-alpha-D-Man-(1->2)-alpha-D-Man-(1->3)-[alpha-D-Man-(1->2)-alpha-D-Man-(1->3)-[alpha-D-Man-(1->2)-alpha-D-Man-(1->6)]-alpha-D-Man-(1->6)]-beta-D-Man-(1->4)-beta-D-GlcNAc-(1->4)-beta-D-GlcNAc)-L-asparaginyl-[protein] + UDP + H(+) [RHEA:61304]
Member: peptide-O-fucosyltransferase (EC 2.4.1.221). Genes: fut12 (Q6EV68)
  L-seryl-[protein] + GDP-beta-L-fucose = 3-O-(alpha-L-fucosyl)-L-seryl-[protein] + GDP + H(+) [RHEA:63644]
  L-threonyl-[protein] + GDP-beta-L-fucose = 3-O-(alpha-L-fucosyl)-L-threonyl-[protein] + GDP + H(+) [RHEA:70491]
Member: peptide-O-fucosyltransferase (EC 2.4.1.221). Genes: pofut1 (Q292F1)
  L-threonyl-[protein] + GDP-beta-L-fucose = 3-O-(alpha-L-fucosyl)-L-threonyl-[protein] + GDP + H(+) [RHEA:70491]
  L-seryl-[protein] + GDP-beta-L-fucose = 3-O-(alpha-L-fucosyl)-L-seryl-[protein] + GDP + H(+) [RHEA:63644]
Member: polyprenal reductase (EC 1.3.1.94). Genes: LOC4817473 (A0A6I8UJS4)
  a di-trans,poly-cis-dolichal + NADP(+) = a di-trans,poly-cis-polyprenal + NADPH + H(+) [RHEA:80727]
Other members. Genes: LOC6902661 (B5DJV6), Dpm2 (B5DQZ2), Pgant6 (Q29E48), Pgant7 (Q29G11), Pgant35A (Q29KB9), Dad1 (Q29NZ4), FucTA (Q2M1A5), fut10C (Q5F2K7), fut10B (Q5F2K8), fut10A (Q5F2K9), FucTD (A0A6I8UEG0), Ost48 (A0A6I8UG78), xit (A0A6I8UHI6), C1GalTA (A0A6I8UI85), Pgant4 (A0A6I8UJZ0), gny (A0A6I8UKY7), beta4GalNAcTB (A0A6I8UP57), Pgant3 (A0A6I8USG2), Alg9 (A0A6I8USK5), Pgant1 (A0A6I8UV30), beta4GalNAcTA (A0A6I8UWE2), LOC6903365 (A0A6I8UWU9), LOC6902973 (A0A6I8UXL7), LOC6903002 (A0A6I8UXM7), LOC6902660 (A0A6I8UY86), LOC6903001 (A0A6I8UY92), LOC6902654 (A0A6I8UYY9), FucTC (A0A6I8UZ15), LOC6900615 (A0A6I8V0S0), LOC6896836 (A0A6I8V1X3), Dpm3 (A0A6I8V2K0), OstDelta (A0A6I8V4T8), LOC26533099 (A0A6I8V7A4), LOC117183169 (A0A6I8V7I3), LOC117184007 (A0A6I8VXR9), FucT6 (A0A9B0EH36), O-fut1 (A0ACM8QAI7)

Pathway: protein glycosylation (protein modification) in Drosophila pseudoobscura pseudoobscura.
